Alanine, aspartate and glutamate metabolism in Candidatus Kinetoplastibacterium blastocrithidii (ex Strigomonas culicis)
Subsystem of Path2Models BMID000000142631, a genome-scale metabolic model of Candidatus Kinetoplastibacterium blastocrithidii (ex Strigomonas culicis). It holds 6 reactions and 7 genes.
The model assigns no subsystems; reactions are grouped by the KEGG pathway of their KEGG reaction, so a group may be only a fragment of its pathway. Arrows are two-way because the pipeline did not curate directions.

1. 5-phosphoribosylamine:diphosphate phospho-alpha-D-ribosyltransferase (glutamate-amidating), EC 2.4.2.14
   H2O + L-glutamine zwitterion + 5-phosphoribosyl diphosphate <=> diphosphate(3-) + 5-phosphonato-D-ribosylaminium(1-) + L-glutamate  (intracellular)
   Genes: CKBE_00436

2. hydrogen-carbonate:L-glutamine amido-ligase (ADP-forming, carbamate-phosphorylating), EC 6.3.5.5
   H2O + 2 ATP + L-glutamine zwitterion + bicarbonate <=> 2 H(+) + carbamoyl phosphate(2-) + 2 ADP + L-glutamate + phosphate  (intracellular)
   Genes: CKBE_00303 or CKBE_00304

3. carbamoyl-phosphate:L-aspartate carbamoyltransferase, EC 2.1.3.2
   H(+) + N-carbamoyl-L-aspartate(2-) + phosphate <=> carbamoyl phosphate(2-) + L-aspartate(1-)  (intracellular)
   Genes: CKBE_00333

4. IMP:L-aspartate ligase (GDP-forming), EC 6.3.4.4
   H(+) + IMP(2-) + L-aspartate(1-) + GTP <=> 2 H(+) + GDP(2-) + N(6)-(1,2-dicarboxylatoethyl)-AMP(4-) + phosphate  (intracellular)
   Genes: CKBE_00501

5. N6-(1,2-dicarboxyethyl)AMP AMP-lyase (fumarate-forming), EC 4.3.2.2
   AMP + fumarate(2-) <=> N(6)-(1,2-dicarboxylatoethyl)-AMP(4-)  (intracellular)
   Genes: CKBE_00478

6. L-glutamine:D-fructose-6-phosphate isomerase (deaminating), EC 2.6.1.16
   L-glutamine zwitterion + beta-D-fructofuranose 6-phosphate(2-) <=> 2-ammonio-2-deoxy-D-glucopyranose 6-phosphate(1-) + L-glutamate  (intracellular)
   Genes: CKBE_00203